Organism: Mycobacterium heckeshornense. Proteins placed by automatic annotation (unreviewed entries).

Sub-pathway: succinyl-CoA from propanoyl-CoA
Step 3 of 3: methylmalonyl-CoA mutase (EC 5.4.99.2). Genes: mutA (MHEC_26120, A0A2G8BB59)
  (R)-methylmalonyl-CoA = succinyl-CoA [RHEA:22888]

Pathway: propanoyl-CoA degradation (metabolic intermediate metabolism) in Mycobacterium heckeshornense.
